IMP biosynthesis via de novo pathway in Streptomyces avermitilis MA-4680 = NBRC 14893

Class: Purine metabolism. Proteins placed by automatic annotation (unreviewed entries).

Sub-pathway: IMP from 5-formamido-1-(5-phospho-D-ribosyl)imidazole-4-carboxamide
Step 1 of 1: IMP cyclohydrolase (EC 3.5.4.10); phosphoribosylaminoimidazolecarboxamide formyltransferase (EC 2.1.2.3). Genes: purH (SAVERM_3444, Q82HR4)
  IMP + H2O = 5-formamido-1-(5-phospho-D-ribosyl)imidazole-4-carboxamide [RHEA:18445]
  (6R)-10-formyltetrahydrofolate + 5-amino-1-(5-phospho-beta-D-ribosyl)imidazole-4-carboxamide = 5-formamido-1-(5-phospho-D-ribosyl)imidazole-4-carboxamide + (6S)-5,6,7,8-tetrahydrofolate [RHEA:22192]

Sub-pathway: N(1)-(5-phospho-D-ribosyl)glycinamide from 5-phospho-alpha-D-ribose 1-diphosphate
Step 1 of 2: amidophosphoribosyltransferase (EC 2.4.2.14). Genes: purF (SAVERM_4135, Q82FW7)
  5-phospho-beta-D-ribosylamine + L-glutamate + diphosphate = 5-phospho-alpha-D-ribose 1-diphosphate + L-glutamine + H2O [RHEA:14905]
Step 2 of 2: phosphoribosylamine--glycine ligase (EC 6.3.4.13). Genes: purD (SAVERM_4149, Q82FV3)
  5-phospho-beta-D-ribosylamine + glycine + ATP = N(1)-(5-phospho-beta-D-ribosyl)glycinamide + ADP + phosphate + H(+) [RHEA:17453]

Sub-pathway: N(2)-formyl-N(1)-(5-phospho-D-ribosyl)glycinamide from N(1)-(5-phospho-D-ribosyl)glycinamide (10-formyl THF route)
Step 1 of 1: phosphoribosylglycinamide formyltransferase 1 (EC 2.1.2.2). Genes: purN (SAVERM_3445, Q82HR3)
  N(1)-(5-phospho-beta-D-ribosyl)glycinamide + (6R)-10-formyltetrahydrofolate = N(2)-formyl-N(1)-(5-phospho-beta-D-ribosyl)glycinamide + (6S)-5,6,7,8-tetrahydrofolate + H(+) [RHEA:15053]

Sub-pathway: 5-amino-1-(5-phospho-D-ribosyl)imidazole from N(2)-formyl-N(1)-(5-phospho-D-ribosyl)glycinamide
Step 1 of 2: phosphoribosylformylglycinamidine synthase (EC 6.3.5.3). Genes: purS (SAVERM_4140, Q82FW2)
  N(2)-formyl-N(1)-(5-phospho-beta-D-ribosyl)glycinamide + L-glutamine + ATP + H2O = 2-formamido-N(1)-(5-O-phospho-beta-D-ribosyl)acetamidine + L-glutamate + ADP + phosphate + H(+) [RHEA:17129]
Step 2 of 2: phosphoribosylformylglycinamidine cyclo-ligase (EC 6.3.3.1). Genes: purM (SAVERM_4134, Q82FW8)
  2-formamido-N(1)-(5-O-phospho-beta-D-ribosyl)acetamidine + ATP = 5-amino-1-(5-phospho-beta-D-ribosyl)imidazole + ADP + phosphate + H(+) [RHEA:23032]

Sub-pathway: 5-amino-1-(5-phospho-D-ribosyl)imidazole-4-carboxylate from 5-amino-1-(5-phospho-D-ribosyl)imidazole (N5-CAIR route)
Step 1 of 2: 5-(carboxyamino)imidazole ribonucleotide synthase (EC 6.3.4.18). Genes: purK (SAVERM_5021, Q82DG1)
  5-amino-1-(5-phospho-beta-D-ribosyl)imidazole + hydrogencarbonate + ATP = 5-carboxyamino-1-(5-phospho-D-ribosyl)imidazole + ADP + phosphate + 2 H(+) [RHEA:19317]
Step 2 of 2: 5-(carboxyamino)imidazole ribonucleotide mutase (EC 5.4.99.18). Genes: purE (SAVERM_5022, Q82DG0)
  5-carboxyamino-1-(5-phospho-D-ribosyl)imidazole + H(+) = 5-amino-1-(5-phospho-D-ribosyl)imidazole-4-carboxylate [RHEA:13193]

Sub-pathway: 5-amino-1-(5-phospho-D-ribosyl)imidazole-4-carboxamide from 5-amino-1-(5-phospho-D-ribosyl)imidazole-4-carboxylate
Step 2 of 2: adenylosuccinate lyase (EC 4.3.2.2). Genes: purB (SAVERM_7077, Q826U8)
  N(6)-(1,2-dicarboxyethyl)-AMP = fumarate + AMP [RHEA:16853]
  (2S)-2-[5-amino-1-(5-phospho-beta-D-ribosyl)imidazole-4-carboxamido]succinate = 5-amino-1-(5-phospho-beta-D-ribosyl)imidazole-4-carboxamide + fumarate [RHEA:23920]

Sub-pathway: formate from 10-formyl-5,6,7,8-tetrahydrofolate
Step 1 of 1: formyltetrahydrofolate deformylase (EC 3.5.1.10). Genes: purU (SAVERM_3846, Q82GQ1)
  (6R)-10-formyltetrahydrofolate + H2O = (6S)-5,6,7,8-tetrahydrofolate + formate + H(+) [RHEA:19833]
